# Sulfur relay system - Rhodoferax saidenbachensis
KEGG pathway rsb04122
Organism: Rhodoferax saidenbachensis (Prokaryotes > Bacteria > Betaproteobacteria > Rhodoferax)
Derived from the reference map by orthology, which does not show that the pathway is active here.
Only part of this genome's gene assignments is listed here.
Class: Genetic Information Processing > Folding, sorting and degradation

Genes
* RS694_06575: sulfurtransferase [K01011; EC 2.8.1.1, 2.8.1.2]
* RS694_08685: molybdenum cofactor biosynthesis protein MoaE [K03635; EC 2.8.1.12]
* RS694_14980: cyclic pyranopterin monophosphate synthase accessory protein [K03637; EC 4.6.1.17]
* RS694_19430: cyclic pyranopterin monophosphate synthase accessory protein [K03637; EC 4.6.1.17]
* RS694_07475: cyclic pyranopterin phosphate synthase MoaA [K03639; EC 4.1.99.22]
* RS694_14150: molybdopterin adenylyltransferase [K03831; EC 2.7.7.75]
